A KEGG organism pathway
Organism: Caldilinea aerophila (Prokaryotes > Bacteria > Chloroflexota > Caldilinea)
Projected from a reference pathway through KEGG orthologs, so not all of it need apply to this organism.

Reaction sequence 1 (genes listed for only part of it):
1) Pantothenate => D-4'-Phosphopantothenate. ATP + Pantothenate <=> ADP + D-4'-Phosphopantothenate (R03018, EC 2.7.1.33). Catalysed by type II pantothenate kinase: CLDAP_35130.
2) D-4'-Phosphopantothenate => (R)-4'-Phosphopantothenoyl-L-cysteine. Reaction R04230 or R04231. No gene is listed for this step.
3) (R)-4'-Phosphopantothenoyl-L-cysteine => Pantetheine 4'-phosphate. Reaction R03269. No gene is listed for this step.
4) Pantetheine 4'-phosphate <=> Dephospho-CoA. ATP + Pantetheine 4'-phosphate <=> Diphosphate + Dephospho-CoA (R03035, EC 2.7.7.3). Catalysed by pantetheine-phosphate adenylyltransferase: coaD (CLDAP_23340).
5) Dephospho-CoA => CoA. ATP + Dephospho-CoA <=> ADP + CoA (R00130, EC 2.7.1.24). Catalysed by dephospho-CoA kinase: coaE (CLDAP_11330).

Further reactions:
* 2-Dehydropantoate <=> (R)-Pantoate. (R)-Pantoate + NADP+ <=> 2-Dehydropantoate + NADPH + H+ (R02472, EC 1.1.1.169). Catalysed by 2-dehydropantoate 2-reductase: CLDAP_08250.
* L-Valine <=> 3-Methyl-2-oxobutanoic acid. L-Valine + 2-Oxoglutarate <=> 3-Methyl-2-oxobutanoic acid + L-Glutamate (R01214, EC 2.6.1.42). Catalysed by branched-chain amino acid aminotransferase: ilvE (CLDAP_11560), dat (CLDAP_04600).
* CoA + Apo-[acyl-carrier protein] => Acyl-carrier protein + Adenosine 3',5'-bisphosphate. CoA + Apo-[acyl-carrier protein] <=> Adenosine 3',5'-bisphosphate + Acyl-carrier protein (R01625, EC 2.7.8.7, 2.7.8.-). Catalysed by holo-[acyl-carrier protein] synthase: acpS (CLDAP_35390); 4'-phosphopantetheinyl transferase: CLDAP_07650.
* Pyruvate => (S)-2-Acetolactate. (S)-2-Acetolactate + CO2 <=> 2 Pyruvate (R00226, EC 2.2.1.6). Catalysed by acetolactate synthase I/II/III large subunit: ilvB (CLDAP_34100); acetolactate synthase I/III small subunit: ilvN (CLDAP_34090).
* (S)-2-Acetolactate => (R)-2,3-Dihydroxy-3-methylbutanoate. (R)-2,3-Dihydroxy-3-methylbutanoate + NADP+ <=> (S)-2-Acetolactate + NADPH + H+ (R04439, EC 1.1.1.86). Catalysed by ketol-acid reductoisomerase: ilvC (CLDAP_34080).
* (R)-2,3-Dihydroxy-3-methylbutanoate => 3-Methyl-2-oxobutanoic acid. (R)-2,3-Dihydroxy-3-methylbutanoate <=> 3-Methyl-2-oxobutanoic acid + H2O (R04441, EC 4.2.1.9). Catalysed by dihydroxy-acid dehydratase: ilvD (CLDAP_25830).
* 5,6-Dihydrouracil => 3-Ureidopropionate. 5,6-Dihydrouracil + H2O <=> 3-Ureidopropionate (R02269, EC 3.5.2.2). Catalysed by dihydropyrimidinase: CLDAP_31720.
* 3-Ureidopropionate => beta-Alanine. 3-Ureidopropionate + H2O <=> beta-Alanine + CO2 + Ammonia (R00905, EC 3.5.1.6). Catalysed by beta-ureidopropionase / N-carbamoyl-L-amino-acid hydrolase: amaB (CLDAP_27460).
* Pantetheine => Pantetheine 4'-phosphate. ATP + Pantetheine <=> ADP + Pantetheine 4'-phosphate (R02971, EC 2.7.1.33). Catalysed by type II pantothenate kinase: CLDAP_35130.
* N-((R)-Pantothenoyl)-L-cysteine => (R)-4'-Phosphopantothenoyl-L-cysteine. ATP + N-((R)-Pantothenoyl)-L-cysteine <=> ADP + (R)-4'-Phosphopantothenoyl-L-cysteine (R04391, EC 2.7.1.33). Catalysed by type II pantothenate kinase: CLDAP_35130.

Name of this pathway: Pantothenate and CoA biosynthesis - Caldilinea aerophila
KEGG pathway cap00770
Class: Metabolism > Metabolism of cofactors and vitamins

Modules complete in this genome:
* Valine/isoleucine biosynthesis, pyruvate => valine / 2-oxobutanoate => isoleucine (M00019)
